A KEGG organism pathway
Organism: Aromatoleum bremense (Prokaryotes > Bacteria > Betaproteobacteria > Aromatoleum)
Projected from a reference pathway through KEGG orthologs, so not all of it need apply to this organism.

## Reactions
- L-Proline => L-Prolyl-[pcp]. L-Proline + Peptidyl-carrier protein + ATP <=> L-Prolyl-[pcp] + AMP + Diphosphate (R06746, EC 6.2.1.53). Catalysed by L-proline---[L-prolyl-carrier protein] ligase: pbN1_28260.
- L-Prolyl-[pcp] => Pyrrole-2-carbonyl-[pcp]. L-Prolyl-[pcp] + 2 Electron-transferring flavoprotein <=> Pyrrole-2-carbonyl-[pcp] + 2 Reduced electron-transferring flavoprotein (R06747, EC 1.3.8.14). Catalysed by L-prolyl-PCP dehydrogenase: acdA2 (pbN1_28250).
- Malonyl-CoA => Dodecanoyl-[acyl-carrier protein]. Malonyl-CoA + Acetyl-CoA <=> Dodecanoyl-[acyl-carrier protein] (R11671). Catalysed by 3-oxoacyl-[acyl-carrier protein] reductase: pbN1_02880, fabG2 (pbN1_03180), fabG3 (pbN1_04240), pbN1_33890; enoyl-[acyl-carrier protein] reductase I: fabI (pbN1_40890); [acyl-carrier-protein] S-malonyltransferase: fabD (pbN1_03190).

Name of this pathway: Prodigiosin biosynthesis - Aromatoleum bremense
KEGG pathway abre00333
Class: Metabolism > Biosynthesis of other secondary metabolites
